Pyridoxine 5'-phosphate biosynthesis in Marinobacter psychrophilus

Class: Cofactor biosynthesis. Proteins placed by automatic annotation (unreviewed entries).

Sub-pathway: pyridoxine 5'-phosphate from D-erythrose 4-phosphate
Step 2 of 5: 4-phosphoerythronate dehydrogenase (EC 1.1.1.290). Genes: pdxB (ABA45_11225, A0A0H4ID20)
  4-phospho-D-erythronate + NAD(+) = (R)-3-hydroxy-2-oxo-4-phosphooxybutanoate + NADH + H(+) [RHEA:18829]
Step 3 of 5: phosphoserine transaminase (EC 2.6.1.52). Genes: serC (ABA45_07165, A0A0H4I3J1)
  4-(phosphooxy)-L-threonine + 2-oxoglutarate = (R)-3-hydroxy-2-oxo-4-phosphooxybutanoate + L-glutamate [RHEA:16573]
  O-phospho-L-serine + 2-oxoglutarate = 3-phosphooxypyruvate + L-glutamate [RHEA:14329]
Step 4 of 5: 4-hydroxythreonine-4-phosphate dehydrogenase (EC 1.1.1.262). Genes: pdxA (ABA45_16550, A0A0H4I445)
  4-(phosphooxy)-L-threonine + NAD(+) = 3-amino-2-oxopropyl phosphate + CO2 + NADH [RHEA:32275]
Step 5 of 5: pyridoxine 5'-phosphate synthase (EC 2.6.99.2). Genes: pdxJ (ABA45_12500, A0A0H4I2E4)
  3-amino-2-oxopropyl phosphate + 1-deoxy-D-xylulose 5-phosphate = pyridoxine 5'-phosphate + phosphate + 2 H2O + H(+) [RHEA:15265]
